Target: Tuba4a
Organism: Rattus norvegicus (translated from human by orthology)
Evidence: text mining, prediction, high-throughput screens or automatic expansion of pathway diagrams; not curated as such by hand
Identifier: Q5XIF6
Protein name: Tubulin alpha-4A chain

Text-mined or predicted regulation:
1. Transcription factors without a cited paper, each regulates transcription of Tuba4a: A0A8I5ZMQ8, Ets1 [PAZAR, DoRothEA confidence D]; Bach2 [HOCOMOCO, ReMap, DoRothEA confidence C]; E2f2, Tp53 [RegNetwork, TRED, DoRothEA confidence D]; Rara, Znf740 [ReMap, DoRothEA confidence D]; Zeb1 [ENCODE-proximal]